One subsystem of ecHumanGEM_batch (ecModels, model), a genome-scale metabolic model of Homo sapiens: 404 reactions and 114 genes (part 2 of 2).

220. (No2)
   7.5075e-06 prot_Q15102 + pmet_HMR_8518 => 1-alkyl-2-lysoglycerol-3-phosphocholine + acetate + H+  (cytosol)
   Genes: PAFAH1B3

221. (No3)
   7.5075e-06 prot_Q99487 + pmet_HMR_8518 => 1-alkyl-2-lysoglycerol-3-phosphocholine + acetate + H+  (cytosol)
   Genes: PAFAH2

222. (No4)
   4.2735e-08 prot_Q86U10 + pmet_HMR_8518 => 1-alkyl-2-lysoglycerol-3-phosphocholine + acetate + H+  (cytosol)
   Genes: ASPG

223. (No5)
   7.5075e-06 prot_P68402 + pmet_HMR_8518 => 1-alkyl-2-lysoglycerol-3-phosphocholine + acetate + H+  (cytosol)
   Genes: PAFAH1B2

224. (No2)
   7.215e-06 prot_Q8NF37 + pmet_HMR_7613 => 2-acetyl-1-alkyl-sn-glycero-3-phosphocholine + CoA  (cytosol)
   Genes: LPCAT1

225. Secretion of VLDL
   Very Low Density Lipoprotein [cytosol] => Very Low Density Lipoprotein [extracellular]

226. Secretion of Chylomicron
   Chylomicron Lipoprotein [cytosol] => Chylomicron Lipoprotein [extracellular]

227. (arm)
   ATP + glycerol => pmet_HMR_0448  (mitochondria)
   Genes: GK5 or GK2 or GK or GK3

228. (No1)
   pmet_HMR_0448 [mitochondria] + 7.7809e-07 prot_Q6ZS86 [cytosol] => ADP [mitochondria] + H+ [mitochondria] + sn-glycerol-3-phosphate [mitochondria]
   Genes: GK5

229. (arm)
   sn-glycerol-3-phosphate + acyl-CoA pool => pmet_HMR_0579  (mitochondria)
   Genes: GPAM or GPAT3 or GPAT4 or GPAT2

230. (No1)
   1.4172e-07 prot_Q9HCL2 [cytosol] + pmet_HMR_0579 [mitochondria] => CoA [mitochondria] + 1-acylglycerol-3P pool [mitochondria]
   Genes: GPAM

231. (arm)
   1-acylglycerol-3P pool + acyl-CoA pool => pmet_HMR_0580  (mitochondria)
   Genes: ABHD5 or AGPAT4 or MBOAT2 or AGPAT5 or AGPAT3 or AGPAT2 or MBOAT1 or LCLAT1 or AGPAT1

232. (No1)
   1.4172e-07 prot_Q8WTS1 [cytosol] + pmet_HMR_0580 [mitochondria] => CoA [mitochondria] + phosphatidate-CL pool [mitochondria]
   Genes: ABHD5

233. (arm)
   CTP + H+ + phosphatidate-CL pool => pmet_HMR_0581  (mitochondria)
   Genes: CDS2 or CDS1

234. (No1)
   pmet_HMR_0581 [mitochondria] + 3.4722e-05 prot_O95674 [cytosol] => CDP-diacylglycerol-CL pool [mitochondria] + PPi [mitochondria]
   Genes: CDS2

235. (No1)
   CDP-diacylglycerol-CL pool [mitochondria] + sn-glycerol-3-phosphate [mitochondria] + 0.00017921 prot_Q32NB8 [cytosol] => CMP [mitochondria] + H+ [mitochondria] + PGP-CL pool [mitochondria]
   Genes: PGS1

236. HMR_0584, EC 3.1.3.27
   H2O + PGP-CL pool => PG-CL pool + Pi  (mitochondria)

237. (No1)
   CDP-diacylglycerol-CL pool [mitochondria] + PG-CL pool [mitochondria] + 0.00017921 prot_Q9UJA2 [cytosol] => CL pool [mitochondria] + CMP [mitochondria] + H+ [mitochondria]
   Genes: CRLS1

238. (No2)
   pmet_HMR_0581 [mitochondria] + 3.4722e-05 prot_Q92903 [cytosol] => CDP-diacylglycerol-CL pool [mitochondria] + PPi [mitochondria]
   Genes: CDS1

239. (No2)
   1.4172e-07 prot_Q9NRZ5 [cytosol] + pmet_HMR_0580 [mitochondria] => CoA [mitochondria] + phosphatidate-CL pool [mitochondria]
   Genes: AGPAT4

240. (No3)
   1.4172e-07 prot_Q6ZWT7 [cytosol] + pmet_HMR_0580 [mitochondria] => CoA [mitochondria] + phosphatidate-CL pool [mitochondria]
   Genes: MBOAT2

241. (No4)
   1.4172e-07 prot_Q9NUQ2 [cytosol] + pmet_HMR_0580 [mitochondria] => CoA [mitochondria] + phosphatidate-CL pool [mitochondria]
   Genes: AGPAT5

242. (No5)
   1.4172e-07 prot_Q9NRZ7 [cytosol] + pmet_HMR_0580 [mitochondria] => CoA [mitochondria] + phosphatidate-CL pool [mitochondria]
   Genes: AGPAT3

243. (No6)
   1.4172e-07 prot_O15120 [cytosol] + pmet_HMR_0580 [mitochondria] => CoA [mitochondria] + phosphatidate-CL pool [mitochondria]
   Genes: AGPAT2

244. (No7)
   1.4172e-07 prot_Q6ZNC8 [cytosol] + pmet_HMR_0580 [mitochondria] => CoA [mitochondria] + phosphatidate-CL pool [mitochondria]
   Genes: MBOAT1

245. (No8)
   1.4172e-07 prot_Q6UWP7 [cytosol] + pmet_HMR_0580 [mitochondria] => CoA [mitochondria] + phosphatidate-CL pool [mitochondria]
   Genes: LCLAT1

246. (No9)
   1.4172e-07 prot_Q99943 [cytosol] + pmet_HMR_0580 [mitochondria] => CoA [mitochondria] + phosphatidate-CL pool [mitochondria]
   Genes: AGPAT1

247. (No2)
   1.4172e-07 prot_Q53EU6 [cytosol] + pmet_HMR_0579 [mitochondria] => CoA [mitochondria] + 1-acylglycerol-3P pool [mitochondria]
   Genes: GPAT3

248. (No3)
   1.4172e-07 prot_Q86UL3 [cytosol] + pmet_HMR_0579 [mitochondria] => CoA [mitochondria] + 1-acylglycerol-3P pool [mitochondria]
   Genes: GPAT4

249. (No4)
   1.4172e-07 prot_Q6NUI2 [cytosol] + pmet_HMR_0579 [mitochondria] => CoA [mitochondria] + 1-acylglycerol-3P pool [mitochondria]
   Genes: GPAT2

250. (No2)
   pmet_HMR_0448 [mitochondria] + 7.7809e-07 prot_Q14410 [cytosol] => ADP [mitochondria] + H+ [mitochondria] + sn-glycerol-3-phosphate [mitochondria]
   Genes: GK2

251. (No3)
   pmet_HMR_0448 [mitochondria] + 7.7809e-07 prot_P32189 [cytosol] => ADP [mitochondria] + H+ [mitochondria] + sn-glycerol-3-phosphate [mitochondria]
   Genes: GK

252. (No4)
   pmet_HMR_0448 [mitochondria] + 7.7809e-07 prot_Q14409 [cytosol] => ADP [mitochondria] + H+ [mitochondria] + sn-glycerol-3-phosphate [mitochondria]
   Genes: GK3

253. (arm)
   DHAP + H+ + NADH => pmet_HMR_0481  (peroxisome)
   Genes: GPD1L or GPD1

254. (No1)
   1.1574e-06 prot_Q8N335 [cytosol] + pmet_HMR_0481 [peroxisome] => NAD+ [peroxisome] + sn-glycerol-3-phosphate [peroxisome]
   Genes: GPD1L

255. (No2)
   1.1574e-06 prot_P21695 [cytosol] + pmet_HMR_0481 [peroxisome] => NAD+ [peroxisome] + sn-glycerol-3-phosphate [peroxisome]
   Genes: GPD1

256. (arm)
   1-acylglycerol-3P-bile-PC pool + acyl-CoA-bile-PC pool => pmet_HMR_0594  (cytosol)
   Genes: ABHD5 or AGPAT4 or MBOAT2 or AGPAT5 or AGPAT3 or AGPAT2 or MBOAT1 or LCLAT1 or AGPAT1

257. (No1)
   1.4172e-07 prot_Q8WTS1 + pmet_HMR_0594 => CoA + phosphatidate-bile-PC pool  (cytosol)
   Genes: ABHD5

258. (arm)
   H2O + phosphatidate-bile-PC pool => pmet_HMR_0602  (cytosol)
   Genes: PLPP1 or LPIN2 or PLPPR2 or PLPPR4 or PLPPR3 or LPIN3 or LPIN1 or PLPP2 or PLPP5 or PLPP3 or PLPP4

259. (No1)
   7.8468e-07 prot_O14494 + pmet_HMR_0602 => 1,2-diacylglycerol-bile-PC pool + Pi  (cytosol)
   Genes: PLPP1

260. (No2)
   7.8468e-07 prot_Q92539 + pmet_HMR_0602 => 1,2-diacylglycerol-bile-PC pool + Pi  (cytosol)
   Genes: LPIN2

261. (No3)
   7.8468e-07 prot_Q96GM1 + pmet_HMR_0602 => 1,2-diacylglycerol-bile-PC pool + Pi  (cytosol)
   Genes: PLPPR2

262. (No4)
   7.8468e-07 prot_Q7Z2D5 + pmet_HMR_0602 => 1,2-diacylglycerol-bile-PC pool + Pi  (cytosol)
   Genes: PLPPR4

263. (No5)
   7.8468e-07 prot_Q6T4P5 + pmet_HMR_0602 => 1,2-diacylglycerol-bile-PC pool + Pi  (cytosol)
   Genes: PLPPR3

264. (No6)
   7.8468e-07 prot_Q9BQK8 + pmet_HMR_0602 => 1,2-diacylglycerol-bile-PC pool + Pi  (cytosol)
   Genes: LPIN3

265. (No7)
   7.8468e-07 prot_Q14693 + pmet_HMR_0602 => 1,2-diacylglycerol-bile-PC pool + Pi  (cytosol)
   Genes: LPIN1

266. (No8)
   7.8468e-07 prot_O43688 + pmet_HMR_0602 => 1,2-diacylglycerol-bile-PC pool + Pi  (cytosol)
   Genes: PLPP2

267. (No9)
   7.8468e-07 prot_Q8NEB5 + pmet_HMR_0602 => 1,2-diacylglycerol-bile-PC pool + Pi  (cytosol)
   Genes: PLPP5

268. (No10)
   7.8468e-07 prot_O14495 + pmet_HMR_0602 => 1,2-diacylglycerol-bile-PC pool + Pi  (cytosol)
   Genes: PLPP3

269. (No11)
   7.8468e-07 prot_Q5VZY2 + pmet_HMR_0602 => 1,2-diacylglycerol-bile-PC pool + Pi  (cytosol)
   Genes: PLPP4

270. (No2)
   1.4172e-07 prot_Q9NRZ5 + pmet_HMR_0594 => CoA + phosphatidate-bile-PC pool  (cytosol)
   Genes: AGPAT4

271. (No3)
   1.4172e-07 prot_Q6ZWT7 + pmet_HMR_0594 => CoA + phosphatidate-bile-PC pool  (cytosol)
   Genes: MBOAT2

272. (No4)
   1.4172e-07 prot_Q9NUQ2 + pmet_HMR_0594 => CoA + phosphatidate-bile-PC pool  (cytosol)
   Genes: AGPAT5

273. (No5)
   1.4172e-07 prot_Q9NRZ7 + pmet_HMR_0594 => CoA + phosphatidate-bile-PC pool  (cytosol)
   Genes: AGPAT3

274. (No6)
   1.4172e-07 prot_O15120 + pmet_HMR_0594 => CoA + phosphatidate-bile-PC pool  (cytosol)
   Genes: AGPAT2

275. (No7)
   1.4172e-07 prot_Q6ZNC8 + pmet_HMR_0594 => CoA + phosphatidate-bile-PC pool  (cytosol)
   Genes: MBOAT1

276. (No8)
   1.4172e-07 prot_Q6UWP7 + pmet_HMR_0594 => CoA + phosphatidate-bile-PC pool  (cytosol)
   Genes: LCLAT1

277. (No9)
   1.4172e-07 prot_Q99943 + pmet_HMR_0594 => CoA + phosphatidate-bile-PC pool  (cytosol)
   Genes: AGPAT1

278. (No1)
   CDP-diacylglycerol-LD-PI pool [endoplasmic reticulum] + inositol [endoplasmic reticulum] + 0.00017921 prot_O14735 [cytosol] => CMP [endoplasmic reticulum] + H+ [endoplasmic reticulum] + PI pool [endoplasmic reticulum]
   Genes: CDIPT

279. (No1)
   acylglycerone-phosphate [peroxisome] + Hydroxy Alkyl Chain [peroxisome] + 2.8935e-08 prot_O00116 [cytosol] => alkyl-glycerone-3-phosphate [peroxisome] + H+ [peroxisome] + fatty acid pool [peroxisome]
   Genes: AGPS

280. (No1)
   2-acetyl-1-alkyl-sn-glycero-3-phosphocholine [extracellular] + H2O [extracellular] + 7.5075e-06 prot_Q13093 [cytosol] => 1-organyl-2-lyso-sn-glycero-3-phosphocholine [extracellular] + acetate [extracellular] + H+ [extracellular]
   Genes: PLA2G7

281. (No1)
   ATP [extracellular] + glycerone [extracellular] + 7.7809e-07 prot_Q3LXA3 [cytosol] => ADP [extracellular] + DHAP [extracellular] + H+ [extracellular]
   Genes: TKFC

282. (arm)
   acetylcholine + H2O => pmet_HMR_8421  (extracellular)
   Genes: ACHE or BCHE

283. (No1)
   1.1906e-07 prot_P22303 [cytosol] + pmet_HMR_8421 [extracellular] => acetate [extracellular] + choline [extracellular] + H+ [extracellular]
   Genes: ACHE

284. (No2)
   1.9384e-07 prot_P06276 [cytosol] + pmet_HMR_8421 [extracellular] => acetate [extracellular] + choline [extracellular] + H+ [extracellular]
   Genes: BCHE

285. (No1)
   2-acetyl-1-alkyl-sn-glycero-3-phosphocholine [extracellular] + H2O [extracellular] + 7.5075e-06 prot_Q13093 [cytosol] => 1-alkyl-2-lysoglycerol-3-phosphocholine [extracellular] + acetate [extracellular] + H+ [extracellular]
   Genes: PLA2G7

286. (arm)
   H2O + PC-LD pool => pmet_HMR_8523  (Golgi apparatus)
   Genes: PLD1 or PLD3 or PLD2 or PLD4

287. (No1)
   0.00029869 prot_Q13393 [cytosol] + pmet_HMR_8523 [Golgi apparatus] => choline [Golgi apparatus] + H+ [Golgi apparatus] + phosphatidate-LD-PC pool [Golgi apparatus]
   Genes: PLD1

288. (No2)
   0.00029869 prot_Q8IV08 [cytosol] + pmet_HMR_8523 [Golgi apparatus] => choline [Golgi apparatus] + H+ [Golgi apparatus] + phosphatidate-LD-PC pool [Golgi apparatus]
   Genes: PLD3

289. (No3)
   0.00029869 prot_O14939 [cytosol] + pmet_HMR_8523 [Golgi apparatus] => choline [Golgi apparatus] + H+ [Golgi apparatus] + phosphatidate-LD-PC pool [Golgi apparatus]
   Genes: PLD2

290. (No4)
   0.00029869 prot_Q96BZ4 [cytosol] + pmet_HMR_8523 [Golgi apparatus] => choline [Golgi apparatus] + H+ [Golgi apparatus] + phosphatidate-LD-PC pool [Golgi apparatus]
   Genes: PLD4

291. Phosphatidate Cytidylyltransferase (arm)
   CTP + H+ + phosphatidate-LD-PI pool => pmet_CDSm  (mitochondria)
   Genes: CDS2 or CDS1

292. Phosphatidate Cytidylyltransferase (No1)
   3.4722e-05 prot_O95674 [cytosol] + pmet_CDSm [mitochondria] => PPi [mitochondria] + CDP-diacylglycerol-LD-PI pool [mitochondria]
   Genes: CDS2

293. Phosphatidate Cytidylyltransferase (No2)
   3.4722e-05 prot_Q92903 [cytosol] + pmet_CDSm [mitochondria] => PPi [mitochondria] + CDP-diacylglycerol-LD-PI pool [mitochondria]
   Genes: CDS1

294. Phosphatidylethanolamine N-Methyltransferase (No1)
   PE-LD pool [endoplasmic reticulum] + 3 SAM [endoplasmic reticulum] + 3.1566e-06 prot_Q9UBM1 [cytosol] => 3 H+ [endoplasmic reticulum] + PC-LD pool [endoplasmic reticulum] + 3 SAH [endoplasmic reticulum]
   Genes: PEMT

295. (arm)
   H2O + PC-LD pool => pmet_HMR_8525  (endoplasmic reticulum)
   Genes: PLD1 or PLD3 or PLD2 or PLD4

296. (No1)
   0.00029869 prot_Q13393 [cytosol] + pmet_HMR_8525 [endoplasmic reticulum] => choline [endoplasmic reticulum] + H+ [endoplasmic reticulum] + phosphatidate-LD-PC pool [endoplasmic reticulum]
   Genes: PLD1

297. (No2)
   0.00029869 prot_Q8IV08 [cytosol] + pmet_HMR_8525 [endoplasmic reticulum] => choline [endoplasmic reticulum] + H+ [endoplasmic reticulum] + phosphatidate-LD-PC pool [endoplasmic reticulum]
   Genes: PLD3

298. (No3)
   0.00029869 prot_O14939 [cytosol] + pmet_HMR_8525 [endoplasmic reticulum] => choline [endoplasmic reticulum] + H+ [endoplasmic reticulum] + phosphatidate-LD-PC pool [endoplasmic reticulum]
   Genes: PLD2

299. (No4)
   0.00029869 prot_Q96BZ4 [cytosol] + pmet_HMR_8525 [endoplasmic reticulum] => choline [endoplasmic reticulum] + H+ [endoplasmic reticulum] + phosphatidate-LD-PC pool [endoplasmic reticulum]
   Genes: PLD4

300. Phosphatidylserine Decarboxylase (No1)
   H+ [mitochondria] + PS-LD pool [mitochondria] + 2.0576e-06 prot_Q9UG56 [cytosol] => CO2 [mitochondria] + PE-LD pool [mitochondria]
   Genes: PISD

301. Phosphatidylethanolamine N-Methyltransferase (No1)
   PE-LD pool [mitochondria] + 3 SAM [mitochondria] + 3.1566e-06 prot_Q9UBM1 [cytosol] => 3 H+ [mitochondria] + 3 SAH [mitochondria] + PC-LD pool [mitochondria]
   Genes: PEMT

302. Choline Phosphatase (No1)
   H2O [mitochondria] + PC-LD pool [mitochondria] + 0.00029869 prot_Q13393 [cytosol] => choline [mitochondria] + H+ [mitochondria] + phosphatidate-LD-PC pool [mitochondria]
   Genes: PLD1

303. Phosphatidylethanolamine N-Methyltransferase (No1)
   SAM [mitochondria] + Phosphatidyl-N-Methylethanolamine [mitochondria] + 3.1566e-06 prot_Q9UBM1 [cytosol] => 2 H+ [mitochondria] + SAH [mitochondria] + Phosphatidyl-N-Dimethylethanolamine [mitochondria]
   Genes: PEMT

304. Phosphatidylethanolamine N-Methyltransferase (No1)
   SAM [mitochondria] + Phosphatidyl-N-Dimethylethanolamine [mitochondria] + 3.1566e-06 prot_Q9UBM1 [cytosol] => SAH [mitochondria] + PC-LD pool [mitochondria]
   Genes: PEMT

305. Phosphatidylethanolamine N-Methyltransferase (No1)
   SAM [endoplasmic reticulum] + Phosphatidyl-N-Methylethanolamine [endoplasmic reticulum] + 3.1566e-06 prot_Q9UBM1 [cytosol] => 2 H+ [endoplasmic reticulum] + SAH [endoplasmic reticulum] + Phosphatidyl-N-Dimethylethanolamine [endoplasmic reticulum]
   Genes: PEMT

306. Phosphatidylethanolamine N-Methyltransferase (No1)
   SAM [endoplasmic reticulum] + Phosphatidyl-N-Dimethylethanolamine [endoplasmic reticulum] + 3.1566e-06 prot_Q9UBM1 [cytosol] => PC-LD pool [endoplasmic reticulum] + SAH [endoplasmic reticulum]
   Genes: PEMT

307. Alcohol Dehydrogenase (NADP+) (No1)
   H+ + NADPH + 1-Acylglycerone 3-Phosphate + 2.924e-05 prot_P14550 => NADP+ + Lysophosphatidic Acid  (cytosol)
   Genes: AKR1A1

308. Alcohol Dehydrogenase (NADP+) (No1)
   alkyl-glycerone-3-phosphate + H+ + NADPH + 2.924e-05 prot_P14550 => NADP+ + 1-Alkyl-Sn-Glycerol 3-Phosphate  (cytosol)
   Genes: AKR1A1

309. Phospholipase D (No1)
   H2O [Golgi apparatus] + PS-LD pool [Golgi apparatus] + 0.00029869 prot_Q13393 [cytosol] => H+ [Golgi apparatus] + serine [Golgi apparatus] + phosphatidate-LD-PS pool [Golgi apparatus]
   Genes: PLD1

310. Phospholipase D (No1)
   H2O [endoplasmic reticulum] + PS-LD pool [endoplasmic reticulum] + 0.00029869 prot_Q13393 [cytosol] => H+ [endoplasmic reticulum] + serine [endoplasmic reticulum] + phosphatidate-LD-PS pool [endoplasmic reticulum]
   Genes: PLD1

311. (arm)
   1-acylglycerol-3P pool + acyl-CoA pool => pmet_HMR_0589  (cytosol)
   Genes: ABHD5 or AGPAT4 or MBOAT2 or AGPAT5 or AGPAT3 or AGPAT2 or MBOAT1 or LCLAT1 or AGPAT1

312. (No1)
   1.4172e-07 prot_Q8WTS1 + pmet_HMR_0589 => CoA + phosphatidate-LD-PC pool  (cytosol)
   Genes: ABHD5

313. (No2)
   1.4172e-07 prot_Q9NRZ5 + pmet_HMR_0589 => CoA + phosphatidate-LD-PC pool  (cytosol)
   Genes: AGPAT4

314. (No3)
   1.4172e-07 prot_Q6ZWT7 + pmet_HMR_0589 => CoA + phosphatidate-LD-PC pool  (cytosol)
   Genes: MBOAT2

315. (No4)
   1.4172e-07 prot_Q9NUQ2 + pmet_HMR_0589 => CoA + phosphatidate-LD-PC pool  (cytosol)
   Genes: AGPAT5

316. (No5)
   1.4172e-07 prot_Q9NRZ7 + pmet_HMR_0589 => CoA + phosphatidate-LD-PC pool  (cytosol)
   Genes: AGPAT3

317. (No6)
   1.4172e-07 prot_O15120 + pmet_HMR_0589 => CoA + phosphatidate-LD-PC pool  (cytosol)
   Genes: AGPAT2

318. (No7)
   1.4172e-07 prot_Q6ZNC8 + pmet_HMR_0589 => CoA + phosphatidate-LD-PC pool  (cytosol)
   Genes: MBOAT1

319. (No8)
   1.4172e-07 prot_Q6UWP7 + pmet_HMR_0589 => CoA + phosphatidate-LD-PC pool  (cytosol)
   Genes: LCLAT1

320. (No9)
   1.4172e-07 prot_Q99943 + pmet_HMR_0589 => CoA + phosphatidate-LD-PC pool  (cytosol)
   Genes: AGPAT1

321. (arm)
   1-acylglycerol-3P pool + acyl-CoA pool => pmet_HMR_0590  (cytosol)
   Genes: ABHD5 or AGPAT4 or MBOAT2 or AGPAT5 or AGPAT3 or AGPAT2 or MBOAT1 or LCLAT1 or AGPAT1

322. (No1)
   1.4172e-07 prot_Q8WTS1 + pmet_HMR_0590 => CoA + phosphatidate-LD-PE pool  (cytosol)
   Genes: ABHD5

323. (No2)
   1.4172e-07 prot_Q9NRZ5 + pmet_HMR_0590 => CoA + phosphatidate-LD-PE pool  (cytosol)
   Genes: AGPAT4

324. (No3)
   1.4172e-07 prot_Q6ZWT7 + pmet_HMR_0590 => CoA + phosphatidate-LD-PE pool  (cytosol)
   Genes: MBOAT2

325. (No4)
   1.4172e-07 prot_Q9NUQ2 + pmet_HMR_0590 => CoA + phosphatidate-LD-PE pool  (cytosol)
   Genes: AGPAT5

326. (No5)
   1.4172e-07 prot_Q9NRZ7 + pmet_HMR_0590 => CoA + phosphatidate-LD-PE pool  (cytosol)
   Genes: AGPAT3

327. (No6)
   1.4172e-07 prot_O15120 + pmet_HMR_0590 => CoA + phosphatidate-LD-PE pool  (cytosol)
   Genes: AGPAT2

328. (No7)
   1.4172e-07 prot_Q6ZNC8 + pmet_HMR_0590 => CoA + phosphatidate-LD-PE pool  (cytosol)
   Genes: MBOAT1

329. (No8)
   1.4172e-07 prot_Q6UWP7 + pmet_HMR_0590 => CoA + phosphatidate-LD-PE pool  (cytosol)
   Genes: LCLAT1

330. (No9)
   1.4172e-07 prot_Q99943 + pmet_HMR_0590 => CoA + phosphatidate-LD-PE pool  (cytosol)
   Genes: AGPAT1

331. (arm)
   1-acylglycerol-3P pool + acyl-CoA pool => pmet_HMR_0591  (cytosol)
   Genes: ABHD5 or AGPAT4 or MBOAT2 or AGPAT5 or AGPAT3 or AGPAT2 or MBOAT1 or LCLAT1 or AGPAT1

332. (No1)
   1.4172e-07 prot_Q8WTS1 + pmet_HMR_0591 => CoA + phosphatidate-LD-PS pool  (cytosol)
   Genes: ABHD5

333. (No2)
   1.4172e-07 prot_Q9NRZ5 + pmet_HMR_0591 => CoA + phosphatidate-LD-PS pool  (cytosol)
   Genes: AGPAT4

334. (No3)
   1.4172e-07 prot_Q6ZWT7 + pmet_HMR_0591 => CoA + phosphatidate-LD-PS pool  (cytosol)
   Genes: MBOAT2

335. (No4)
   1.4172e-07 prot_Q9NUQ2 + pmet_HMR_0591 => CoA + phosphatidate-LD-PS pool  (cytosol)
   Genes: AGPAT5

336. (No5)
   1.4172e-07 prot_Q9NRZ7 + pmet_HMR_0591 => CoA + phosphatidate-LD-PS pool  (cytosol)
   Genes: AGPAT3

337. (No6)
   1.4172e-07 prot_O15120 + pmet_HMR_0591 => CoA + phosphatidate-LD-PS pool  (cytosol)
   Genes: AGPAT2

338. (No7)
   1.4172e-07 prot_Q6ZNC8 + pmet_HMR_0591 => CoA + phosphatidate-LD-PS pool  (cytosol)
   Genes: MBOAT1

339. (No8)
   1.4172e-07 prot_Q6UWP7 + pmet_HMR_0591 => CoA + phosphatidate-LD-PS pool  (cytosol)
   Genes: LCLAT1

340. (No9)
   1.4172e-07 prot_Q99943 + pmet_HMR_0591 => CoA + phosphatidate-LD-PS pool  (cytosol)
   Genes: AGPAT1

341. (arm)
   1-acylglycerol-3P pool + acyl-CoA pool => pmet_HMR_0592  (cytosol)
   Genes: ABHD5 or AGPAT4 or MBOAT2 or AGPAT5 or AGPAT3 or AGPAT2 or MBOAT1 or LCLAT1 or AGPAT1

342. (No1)
   1.4172e-07 prot_Q8WTS1 + pmet_HMR_0592 => CoA + phosphatidate-LD-PI pool  (cytosol)
   Genes: ABHD5

343. (arm)
   H2O + phosphatidate-LD-PI pool => pmet_HMR_0600  (cytosol)
   Genes: PLPP1 or LPIN2 or PLPPR2 or PLPPR4 or PLPPR3 or LPIN3 or LPIN1 or PLPP2 or PLPP5 or PLPP3 or PLPP4

344. (No1)
   7.8468e-07 prot_O14494 + pmet_HMR_0600 => 1,2-diacylglycerol-LD-PI pool + Pi  (cytosol)
   Genes: PLPP1

345. (No2)
   7.8468e-07 prot_Q92539 + pmet_HMR_0600 => 1,2-diacylglycerol-LD-PI pool + Pi  (cytosol)
   Genes: LPIN2

346. (No3)
   7.8468e-07 prot_Q96GM1 + pmet_HMR_0600 => 1,2-diacylglycerol-LD-PI pool + Pi  (cytosol)
   Genes: PLPPR2

347. (No4)
   7.8468e-07 prot_Q7Z2D5 + pmet_HMR_0600 => 1,2-diacylglycerol-LD-PI pool + Pi  (cytosol)
   Genes: PLPPR4

348. (No5)
   7.8468e-07 prot_Q6T4P5 + pmet_HMR_0600 => 1,2-diacylglycerol-LD-PI pool + Pi  (cytosol)
   Genes: PLPPR3

349. (No6)
   7.8468e-07 prot_Q9BQK8 + pmet_HMR_0600 => 1,2-diacylglycerol-LD-PI pool + Pi  (cytosol)
   Genes: LPIN3

350. (No7)
   7.8468e-07 prot_Q14693 + pmet_HMR_0600 => 1,2-diacylglycerol-LD-PI pool + Pi  (cytosol)
   Genes: LPIN1

351. (No8)
   7.8468e-07 prot_O43688 + pmet_HMR_0600 => 1,2-diacylglycerol-LD-PI pool + Pi  (cytosol)
   Genes: PLPP2

352. (No9)
   7.8468e-07 prot_Q8NEB5 + pmet_HMR_0600 => 1,2-diacylglycerol-LD-PI pool + Pi  (cytosol)
   Genes: PLPP5

353. (No10)
   7.8468e-07 prot_O14495 + pmet_HMR_0600 => 1,2-diacylglycerol-LD-PI pool + Pi  (cytosol)
   Genes: PLPP3

354. (No11)
   7.8468e-07 prot_Q5VZY2 + pmet_HMR_0600 => 1,2-diacylglycerol-LD-PI pool + Pi  (cytosol)
   Genes: PLPP4

355. Phosphatidate Cytidylyltransferase (arm)
   CTP + H+ + phosphatidate-LD-PI pool => pmet_CDS  (cytosol)
   Genes: CDS2 or CDS1

356. Phosphatidate Cytidylyltransferase (No1)
   3.4722e-05 prot_O95674 + pmet_CDS => CDP-diacylglycerol-LD-PI pool + PPi  (cytosol)
   Genes: CDS2

357. (arm)
   CDP-diacylglycerol-LD-PI pool + PPi => pmet_HMR_0607  (cytosol)
   Genes: CDS2 or CDS1

358. (No1)
   3.4722e-05 prot_O95674 + pmet_HMR_0607 => CTP + H+ + phosphatidate-LD-PI pool  (cytosol)
   Genes: CDS2

359. (reversible) (arm)
   CTP + H+ + phosphatidate-LD-PI pool => pmet_HMR_0607_REV  (cytosol)
   Genes: CDS2 or CDS1

360. (reversible) (No1)
   3.4722e-05 prot_O95674 + pmet_HMR_0607_REV => CDP-diacylglycerol-LD-PI pool + PPi  (cytosol)
   Genes: CDS2

361. (No1)
   CDP-diacylglycerol-LD-PI pool + inositol + 0.00017921 prot_O14735 => CMP + H+ + PI pool  (cytosol)
   Genes: CDIPT

362. (reversible) (No2)
   3.4722e-05 prot_Q92903 + pmet_HMR_0607_REV => CDP-diacylglycerol-LD-PI pool + PPi  (cytosol)
   Genes: CDS1

363. (No2)
   3.4722e-05 prot_Q92903 + pmet_HMR_0607 => CTP + H+ + phosphatidate-LD-PI pool  (cytosol)
   Genes: CDS1

364. Phosphatidate Cytidylyltransferase (No2)
   3.4722e-05 prot_Q92903 + pmet_CDS => CDP-diacylglycerol-LD-PI pool + PPi  (cytosol)
   Genes: CDS1

365. (No2)
   1.4172e-07 prot_Q9NRZ5 + pmet_HMR_0592 => CoA + phosphatidate-LD-PI pool  (cytosol)
   Genes: AGPAT4

366. (No3)
   1.4172e-07 prot_Q6ZWT7 + pmet_HMR_0592 => CoA + phosphatidate-LD-PI pool  (cytosol)
   Genes: MBOAT2

367. (No4)
   1.4172e-07 prot_Q9NUQ2 + pmet_HMR_0592 => CoA + phosphatidate-LD-PI pool  (cytosol)
   Genes: AGPAT5

368. (No5)
   1.4172e-07 prot_Q9NRZ7 + pmet_HMR_0592 => CoA + phosphatidate-LD-PI pool  (cytosol)
   Genes: AGPAT3

369. (No6)
   1.4172e-07 prot_O15120 + pmet_HMR_0592 => CoA + phosphatidate-LD-PI pool  (cytosol)
   Genes: AGPAT2

370. (No7)
   1.4172e-07 prot_Q6ZNC8 + pmet_HMR_0592 => CoA + phosphatidate-LD-PI pool  (cytosol)
   Genes: MBOAT1

371. (No8)
   1.4172e-07 prot_Q6UWP7 + pmet_HMR_0592 => CoA + phosphatidate-LD-PI pool  (cytosol)
   Genes: LCLAT1

372. (No9)
   1.4172e-07 prot_Q99943 + pmet_HMR_0592 => CoA + phosphatidate-LD-PI pool  (cytosol)
   Genes: AGPAT1

373. (arm)
   1-acylglycerol-3P pool + acyl-CoA pool => pmet_HMR_0593  (cytosol)
   Genes: ABHD5 or AGPAT4 or MBOAT2 or AGPAT5 or AGPAT3 or AGPAT2 or MBOAT1 or LCLAT1 or AGPAT1

374. (No1)
   1.4172e-07 prot_Q8WTS1 + pmet_HMR_0593 => CoA + phosphatidate-LD-SM pool  (cytosol)
   Genes: ABHD5

375. (arm)
   H2O + phosphatidate-LD-SM pool => pmet_HMR_0601  (cytosol)
   Genes: PLPP1 or LPIN2 or PLPPR2 or PLPPR4 or PLPPR3 or LPIN3 or LPIN1 or PLPP2 or PLPP5 or PLPP3 or PLPP4

376. (No1)
   7.8468e-07 prot_O14494 + pmet_HMR_0601 => 1,2-diacylglycerol-LD-SM pool + Pi  (cytosol)
   Genes: PLPP1

377. (No2)
   7.8468e-07 prot_Q92539 + pmet_HMR_0601 => 1,2-diacylglycerol-LD-SM pool + Pi  (cytosol)
   Genes: LPIN2

378. (No3)
   7.8468e-07 prot_Q96GM1 + pmet_HMR_0601 => 1,2-diacylglycerol-LD-SM pool + Pi  (cytosol)
   Genes: PLPPR2

379. (No4)
   7.8468e-07 prot_Q7Z2D5 + pmet_HMR_0601 => 1,2-diacylglycerol-LD-SM pool + Pi  (cytosol)
   Genes: PLPPR4

380. (No5)
   7.8468e-07 prot_Q6T4P5 + pmet_HMR_0601 => 1,2-diacylglycerol-LD-SM pool + Pi  (cytosol)
   Genes: PLPPR3

381. (No6)
   7.8468e-07 prot_Q9BQK8 + pmet_HMR_0601 => 1,2-diacylglycerol-LD-SM pool + Pi  (cytosol)
   Genes: LPIN3

382. (No7)
   7.8468e-07 prot_Q14693 + pmet_HMR_0601 => 1,2-diacylglycerol-LD-SM pool + Pi  (cytosol)
   Genes: LPIN1

383. (No8)
   7.8468e-07 prot_O43688 + pmet_HMR_0601 => 1,2-diacylglycerol-LD-SM pool + Pi  (cytosol)
   Genes: PLPP2

384. (No9)
   7.8468e-07 prot_Q8NEB5 + pmet_HMR_0601 => 1,2-diacylglycerol-LD-SM pool + Pi  (cytosol)
   Genes: PLPP5

385. (No10)
   7.8468e-07 prot_O14495 + pmet_HMR_0601 => 1,2-diacylglycerol-LD-SM pool + Pi  (cytosol)
   Genes: PLPP3

386. (No11)
   7.8468e-07 prot_Q5VZY2 + pmet_HMR_0601 => 1,2-diacylglycerol-LD-SM pool + Pi  (cytosol)
   Genes: PLPP4

387. (No2)
   1.4172e-07 prot_Q9NRZ5 + pmet_HMR_0593 => CoA + phosphatidate-LD-SM pool  (cytosol)
   Genes: AGPAT4

388. (No3)
   1.4172e-07 prot_Q6ZWT7 + pmet_HMR_0593 => CoA + phosphatidate-LD-SM pool  (cytosol)
   Genes: MBOAT2

389. (No4)
   1.4172e-07 prot_Q9NUQ2 + pmet_HMR_0593 => CoA + phosphatidate-LD-SM pool  (cytosol)
   Genes: AGPAT5

390. (No5)
   1.4172e-07 prot_Q9NRZ7 + pmet_HMR_0593 => CoA + phosphatidate-LD-SM pool  (cytosol)
   Genes: AGPAT3

391. (No6)
   1.4172e-07 prot_O15120 + pmet_HMR_0593 => CoA + phosphatidate-LD-SM pool  (cytosol)
   Genes: AGPAT2

392. (No7)
   1.4172e-07 prot_Q6ZNC8 + pmet_HMR_0593 => CoA + phosphatidate-LD-SM pool  (cytosol)
   Genes: MBOAT1

393. (No8)
   1.4172e-07 prot_Q6UWP7 + pmet_HMR_0593 => CoA + phosphatidate-LD-SM pool  (cytosol)
   Genes: LCLAT1

394. (No9)
   1.4172e-07 prot_Q99943 + pmet_HMR_0593 => CoA + phosphatidate-LD-SM pool  (cytosol)
   Genes: AGPAT1

395. (No1)
   NADP+ + 1-acylglycerol-3P pool + 2.924e-05 prot_P14550 => acylglycerone-phosphate + H+ + NADPH  (cytosol)
   Genes: AKR1A1

396. (reversible) (No1)
   acylglycerone-phosphate + H+ + NADPH + 2.924e-05 prot_P14550 => NADP+ + 1-acylglycerol-3P pool  (cytosol)
   Genes: AKR1A1

397. (No1)
   acetylcholine [nucleus] + CoA [nucleus] + 1.4172e-07 prot_P28329 [cytosol] => acetyl-CoA [nucleus] + choline [nucleus]
   Genes: CHAT

398. (reversible) (No1)
   acetyl-CoA [nucleus] + choline [nucleus] + 7.215e-06 prot_P28329 [cytosol] => acetylcholine [nucleus] + CoA [nucleus]
   Genes: CHAT

399. Diacylglycerol Phosphate Kinase (Homo Sapiens) (arm)
   1,2-diacylglycerol-LD-TAG pool + ATP => pmet_DAGKn  (nucleus)
   Genes: DGKZ or DGKI

400. Diacylglycerol Phosphate Kinase (Homo Sapiens) (No1)
   1.2077e-05 prot_Q13574 [cytosol] + pmet_DAGKn [nucleus] => ADP [nucleus] + H+ [nucleus] + phosphatidate-LD-TAG pool [nucleus]
   Genes: DGKZ

401. Diacylglycerol Phosphate Kinase (Homo Sapiens) (reversible) (arm)
   ADP + H+ + phosphatidate-LD-TAG pool => pmet_DAGKn_hs_REV  (nucleus)
   Genes: DGKZ or DGKI

402. Diacylglycerol Phosphate Kinase (Homo Sapiens) (reversible) (No1)
   1.2077e-05 prot_Q13574 [cytosol] + pmet_DAGKn_hs_REV [nucleus] => 1,2-diacylglycerol-LD-TAG pool [nucleus] + ATP [nucleus]
   Genes: DGKZ

403. Diacylglycerol Phosphate Kinase (Homo Sapiens) (reversible) (No2)
   1.2077e-05 prot_O75912 [cytosol] + pmet_DAGKn_hs_REV [nucleus] => 1,2-diacylglycerol-LD-TAG pool [nucleus] + ATP [nucleus]
   Genes: DGKI

404. Diacylglycerol Phosphate Kinase (Homo Sapiens) (No2)
   1.2077e-05 prot_O75912 [cytosol] + pmet_DAGKn [nucleus] => ADP [nucleus] + H+ [nucleus] + phosphatidate-LD-TAG pool [nucleus]
   Genes: DGKI

Subsystem: Glycerophospholipid metabolism